16bestgem Heterosigma akashiwo: dermatan sulfate biosynthesis
Organism: Heterosigma akashiwo
3 reactions and 1 gene.

reaction | equation | compartment | EC | gene rule | PMID
RXN-11555: 3'-phospho-5'-adenylyl sulfate:[dermatan]-N-acetyl-D-galactosamine 4-sulfotransferase | dermatan-[core protein] + 3'-phosphoadenylyl-sulfate → [dermatan sulfate] containing 4-O-sulfo-N-acetyl-D-galactosamine + adenosine 3',5'-bisphosphate + H+ | cytosol | - | H_akashiwo_Contig46_67_1 | -
RXN-22504 | 3'-phosphoadenylyl-sulfate + [dermatan-sulfate] containing 2-O-sulfo-α-L-iduronate → H+ + dermatan sulfate containing 4-O-sulfo-N-acetyl-D-galactosamine and L-iduronate 2-O-sulfate + adenosine 3',5'-bisphosphate | cytosol | - | H_akashiwo_Contig46_67_1 | -
RXN-7953: N-acetylgalactosamine 4-sulfate 6-O-sulfotransferase | dermatan sulfate containing 4-O-sulfo-N-acetyl-D-galactosamine and L-iduronate 2-O-sulfate + 3'-phosphoadenylyl-sulfate → dermatan sulfate containing 4,6-di-O-sulfo-N-acetyl-D-galactosamine and L-iduronate 2-O-sulfate + adenosine 3',5'-bisphosphate + H+ | cytosol | - | H_akashiwo_Contig46_67_1 | -